# Cell wall organisation > cell wall hydroxycinnamic acids > hydroxycinnamaldehyde dehydrogenase

Organism: Zoysia japonica ssp. nagirizaki
Source: MapMan bin assignment (PLAZA 5.0)

Genes assigned to this bin (3):
- Zjn_sc00037.1.g01300.1.am.mk
- Zjn_sc00069.1.g02590.1.am.mk
- Zjn_sc00036.1.g03290.1.sm.mkhc

Identifier: 21.5.1
Parent bin: Cell wall organisation > cell wall hydroxycinnamic acids
